# Atrazine degradation - Novosphingobium capsulatum
KEGG pathway ncp00791
Organism: Novosphingobium capsulatum (Prokaryotes > Bacteria > Alphaproteobacteria > Novosphingobium)
Projected from a reference pathway through KEGG orthologs, so not all of it need apply to this organism.
Only part of this genome's gene assignments is listed here.
Class: Metabolism > Xenobiotics biodegradation and metabolism

[Reactions]
* Urea-1-carboxylate => CO2. Urea-1-carboxylate + H2O <=> 2 CO2 + 2 Ammonia (R00005, EC 3.5.1.54). Catalysed by allophanate hydrolase: atzF (U0041_20495).
* Carboxyguanidine + H2O <=> Urea-1-carboxylate + Ammonia (R13628, EC 3.5.1.140). Catalysed by carboxyguanidine deiminase: U0041_20505.
